Organism: Indolivaga macrotermitis. Proteins placed by automatic annotation (unreviewed entries).

Sub-pathway: D-ribulose 5-phosphate from D-glucose 6-phosphate (oxidative stage)
Step 1 of 3: glucose-6-phosphate dehydrogenase (NADP(+)) (EC 1.1.1.49); glucose-6-phosphate dehydrogenase [NAD(P)(+)] (EC 1.1.1.363). Genes: zwf (SAMN05444362_108115, A0A1M5D8Y8)
  D-glucose 6-phosphate + NADP(+) = 6-phospho-D-glucono-1,5-lactone + NADPH + H(+) [RHEA:15841]
Step 2 of 3: 6-phosphogluconolactonase (EC 3.1.1.31). Genes: pgl (SAMN05444362_108114, A0A1M5D8X2)
  6-phospho-D-glucono-1,5-lactone + H2O = 6-phospho-D-gluconate + H(+) [RHEA:12556]
Step 3 of 3: phosphogluconate dehydrogenase (NADP(+)-dependent, decarboxylating) (EC 1.1.1.44). Genes: SAMN05444362_104244 (A0A1M5A1C1)
  6-phospho-D-gluconate + NADP(+) = D-ribulose 5-phosphate + CO2 + NADPH [RHEA:10116]

Pathway: pentose phosphate pathway (carbohydrate degradation) in Indolivaga macrotermitis.
